# CAT
Organism: Homo sapiens

Predicted complexes listed under this subunit:
A2ML1, CAT, ZFAND4 [hu.MAP3]
QSOX1, CAT, CLYBL, CPA4 [hu.MAP]
GCAT, CAT, NAGA, AGXT, CLYBL [hu.MAP2]
CFAP119, SCGB1D2, CAT, OR1E1, RORC, PER3, MYCT1 [hu.MAP3]